3-deoxy-D-manno-octulosonate biosynthesis in Christiangramia gaetbulicola

Class: Carbohydrate biosynthesis. Proteins placed by automatic annotation (unreviewed entries).

Sub-pathway: 3-deoxy-D-manno-octulosonate from D-ribulose 5-phosphate
Step 2 of 3: 3-deoxy-8-phosphooctulonate synthase (EC 2.5.1.55). Genes: C8P64_2616 (A0A2T6AEF3)
  D-arabinose 5-phosphate + phosphoenolpyruvate + H2O = 3-deoxy-alpha-D-manno-2-octulosonate-8-phosphate + phosphate [RHEA:14053]
